Organism: Pacificibacter marinus. Proteins placed by automatic annotation (unreviewed entries).

Member: glucuronate isomerase (EC 5.3.1.12). Genes: uxaC (PAM7971_00775, A0A1Y5RRL4)
  D-glucuronate = D-fructuronate [RHEA:13049]
Member: mannonate dehydratase (EC 4.2.1.8). Genes: uxuA (PAM7971_00767, A0A1Y5RVR2)
  D-mannonate = 2-dehydro-3-deoxy-D-gluconate + H2O [RHEA:20097]

Pathway: pentose and glucuronate interconversion (carbohydrate metabolism) in Pacificibacter marinus.
